Inositol phosphate metabolism in Yersinia pseudotuberculosis IP 31758
Subsystem of AGORA2 Yersinia pseudotuberculosis IP 31758, a genome-scale metabolic model of Yersinia pseudotuberculosis IP 31758, version 2.01. It holds 16 reactions and 17 genes.

1. 1-Phosphatidyl-1D-Myo-Inositol-3, 4-Bisphosphate 4-Phosphohydrolase (HMR_6549), EC 3.1.3.66
   H2O + 1-phosphatidyl-1D-myo-inositol 3,4-bisphosphate(5-) -> 1-phosphatidyl-1D-myo-inositol 3-phosphate(3-) + phosphate  (cytosol)
   Genes: YPSIP31758_RS19505

2. Phosphatidylinositol-3, 4, 5-Trisphosphate 3-Phosphatase (HMR_6550), EC 3.1.3.67
   H2O + 1-phosphatidyl-1D-myo-inositol 3,4-bisphosphate(5-) -> 1-phosphatidyl-1D-myo-inositol 4-phosphate(3-) + phosphate  (cytosol)
   Genes: hxpB

3. ATP:1-phosphatidyl-1D-myo-inositol-4-phosphate 5-phosphotransferase (PMIPPT)
   ATP + 1-phosphatidyl-1D-myo-inositol 4-phosphate(3-) <-> ADP + H+ + phosphatidylinositol 4,5-bisphosphate  (cytosol)
   Genes: aroL or aroK

4. Inositol-1, 3-Bisphosphate 3-Phosphatase (MI13PP), EC 3.1.3.64
   H2O + 1D-myo-Inositol 1,3-bisphosphate -> 1D-myo-inositol 1-phosphate(2-) + phosphate  (cytosol)
   Genes: hxpB

5. Myo-Inositol 1-Phosphatase (MI1PP), EC 3.1.3.25
   H2O + 1D-myo-inositol 1-phosphate(2-) -> myo-inositol + phosphate  (cytosol)
   Genes: YPSIP31758_RS07200

6. inositol 2 dehydrogenase (INS2D), EC 1.1.1.18
   myo-inositol + NAD+ -> 2-Inosose + H+ + NADH  (cytosol)
   Genes: EL213_RS14825 or WP_012105533.1

7. 2-Inosose dehydratase (2INSD), EC 4.2.1.44
   2-Inosose -> D-2,3-Diketo 4-deoxy-epi-inositol + H2O  (cytosol)
   Genes: YPSIP31758_RS16175

8. D-2,3-Diketo 4-deoxy-epi-inositol dehydratase (DKDID), EC 3.7.1
   D-2,3-Diketo 4-deoxy-epi-inositol + H2O -> 2-deoxy-5-keto-D-gluconic acid + H+  (cytosol)
   Genes: YPSIP31758_RS16210

9. 5-deoxy-glucuronate isomerase (EC 5.3.1.-) (5DGCLURI), EC 5.3.1.30
   5-Deoxy glucuronic acid <-> 2-deoxy-5-keto-D-gluconic acid  (cytosol)
   Genes: YPSIP31758_RS16170 or iolB

10. 2-Deoxy-5-Keto-D-gluconate kinase (D5KGK), EC 2.7.1.92
   ATP + 2-deoxy-5-keto-D-gluconic acid -> ADP + 6-phosphonato-5-dehydro-2-deoxy-D-gluconate(3-) + H+  (cytosol)
   Genes: (YPSIP31758_RS16170 or iolB) and YPSIP31758_RS16180

11. D-2,3-Dikety 4-deoxy-epi-inisitol dehydratase (DKDID2), EC 3.7.1.22
   D-2,3-Diketo 4-deoxy-epi-inositol + H2O -> 5-Deoxy glucuronic acid + H+  (cytosol)
   Genes: YPSIP31758_RS16210

12. Inositol-1, 4, 5-Trisphosphate 3-Kinase (MI145PK)
   ATP + 1D-myo-inositol 1,4,5-trisphosphate(6-) -> ADP + H+ + 1D-myo-inositol 1,3,4,5-tetrakisphosphate(8-)  (cytosol)
   Genes: YPSIP31758_RS14200 or lpxK

13. Inositol-3, 4-Bisphosphate 4-Phosphatase (MI34PP), EC 3.1.3.66
   H2O + 1D-myo-Inositol 3,4-bisphosphate -> 1D-myo-inositol 3-phosphate(2-) + phosphate  (cytosol)
   Genes: YPSIP31758_RS19505

14. Myo-Inositol 3-Phosphatase (MI3PP), EC 3.1.3.25
   H2O + 1D-myo-inositol 3-phosphate(2-) -> myo-inositol + phosphate  (cytosol)
   Genes: YPSIP31758_RS07200

15. Myo-Inositol 4-Phosphatase (MI4PP), EC 3.1.3.25
   H2O + 1D-myo-inositol 4-phosphate(2-) -> myo-inositol + phosphate  (cytosol)
   Genes: YPSIP31758_RS07200

16. myo-Inositol-hexakisphosphate 6-phosphohydrolase (MINOHPPH)
   H2O + myo-inositol hexakisphosphate(12-) <-> myo-inositol 1,3,4,5,6-pentakisphosphate(10-) + phosphate  (cytosol)
   Genes: YPSIP31758_RS14605 or YPSIP31758_RS18790 or serB

Genes: YPSIP31758_RS16175, YPSIP31758_RS16170, iolB, YPSIP31758_RS16180, YPSIP31758_RS16210, YPSIP31758_RS19505, hxpB, EL213_RS14825, WP_012105533.1, YPSIP31758_RS14200, lpxK, YPSIP31758_RS07200, YPSIP31758_RS14605, YPSIP31758_RS18790, serB, aroL, aroK